L-threonine biosynthesis in Ignicoccus islandicus DSM 13165

Class: Amino-acid biosynthesis. Proteins placed by automatic annotation (unreviewed entries).

Sub-pathway: L-threonine from L-aspartate
Step 1 of 5: aspartate kinase (EC 2.7.2.4). Genes: EYM_03730 (A0A0U3F4G5)
  L-aspartate + ATP = 4-phospho-L-aspartate + ADP [RHEA:23776]
Step 4 of 5: homoserine kinase (EC 2.7.1.39). Genes: thrB (EYM_02900, A0A0U2M9D4)
  L-homoserine + ATP = O-phospho-L-homoserine + ADP + H(+) [RHEA:13985]
Step 5 of 5: threonine synthase (EC 4.2.3.1). Genes: EYM_07420 (A0A0U3FQ20)
  O-phospho-L-homoserine + H2O = L-threonine + phosphate [RHEA:10840]
